Gluconeogenesis in Pedobacter changchengzhani

Class: Carbohydrate biosynthesis. Proteins placed by automatic annotation (unreviewed entries).

Member: glucose-6-phosphate isomerase (EC 5.3.1.9). Genes: pgi (EZJ43_02570, A0A4V3A0K7)
  alpha-D-glucose 6-phosphate = beta-D-fructose 6-phosphate [RHEA:11816]
Member: triose-phosphate isomerase (EC 5.3.1.1). Genes: tpiA (EZJ43_06445, A0A4R5MNL6)
  D-glyceraldehyde 3-phosphate = dihydroxyacetone phosphate [RHEA:18585]
Member: phosphoenolpyruvate carboxykinase (ATP) (EC 4.1.1.49). Genes: pckA (EZJ43_03850, A0A4R5MND6)
  oxaloacetate + ATP = phosphoenolpyruvate + ADP + CO2 [RHEA:18617]
